A KEGG organism pathway
Organism: Streptococcus equi subsp. zooepidemicus H70 (Prokaryotes > Bacteria > Bacilli > Streptococcus)
The steps and any description are KEGG's general ones. This genome's genes are matched to them by orthology.

## Reaction sequence 1 (genes listed for only part of it)
1. GTP => Formamidopyrimidine nucleoside triphosphate. GTP + H2O <=> Formamidopyrimidine nucleoside triphosphate (R00428, EC 3.5.4.16). Catalysed by GTP cyclohydrolase IA: SZO_09020.
2. Formamidopyrimidine nucleoside triphosphate => 2,5-Diaminopyrimidine nucleoside triphosphate. Formamidopyrimidine nucleoside triphosphate + H2O <=> 2,5-Diaminopyrimidine nucleoside triphosphate + Formate (R05046, EC 3.5.4.16). Catalysed by GTP cyclohydrolase IA: SZO_09020.
3. 2,5-Diaminopyrimidine nucleoside triphosphate <=> 2,5-Diamino-6-(5'-triphosphoryl-3',4'-trihydroxy-2'-oxopentyl)-amino-4-oxopyrimidine (R05048, EC 3.5.4.16). Catalysed by GTP cyclohydrolase IA: SZO_09020.
4. 2,5-Diamino-6-(5'-triphosphoryl-3',4'-trihydroxy-2'-oxopentyl)-amino-4-oxopyrimidine => 7,8-Dihydroneopterin 3'-triphosphate. 7,8-Dihydroneopterin 3'-triphosphate + H2O <=> 2,5-Diamino-6-(5'-triphosphoryl-3',4'-trihydroxy-2'-oxopentyl)-amino-4-oxopyrimidine (R04639, EC 3.5.4.16). Catalysed by GTP cyclohydrolase IA: SZO_09020.
5. 7,8-Dihydroneopterin 3'-triphosphate => Dihydroneopterin phosphate. Reaction R04638. No gene is listed for this step.
6. Dihydroneopterin phosphate => 7,8-Dihydroneopterin. Reaction R04621. No gene is listed for this step.
7. 7,8-Dihydroneopterin => 6-(Hydroxymethyl)-7,8-dihydropterin. 7,8-Dihydroneopterin <=> Glycolaldehyde + 6-(Hydroxymethyl)-7,8-dihydropterin (R03504, EC 4.1.2.25). Catalysed by 7,8-dihydroneopterin aldolase/epimerase/oxygenase: SZO_09040.
8. 6-(Hydroxymethyl)-7,8-dihydropterin => 6-Hydroxymethyl-7,8-dihydropterin diphosphate. ATP + 6-(Hydroxymethyl)-7,8-dihydropterin <=> AMP + 6-Hydroxymethyl-7,8-dihydropterin diphosphate (R03503, EC 2.7.6.3). Catalysed by 2-amino-4-hydroxy-6-hydroxymethyldihydropteridine diphosphokinase: SZO_09050.
9. From the product of step 7: 6-(Hydroxymethyl)-7,8-dihydropterin => Dihydropteroate. 6-(Hydroxymethyl)-7,8-dihydropterin + 4-Aminobenzoate <=> Dihydropteroate + H2O (R03066, EC 2.5.1.15). Catalysed by dihydropteroate synthase: SZO_09030.
10. From the product of step 8: 6-Hydroxymethyl-7,8-dihydropterin diphosphate => Dihydropteroate. 6-Hydroxymethyl-7,8-dihydropterin diphosphate + 4-Aminobenzoate <=> Diphosphate + Dihydropteroate (R03067, EC 2.5.1.15). Catalysed by dihydropteroate synthase: SZO_09030.
11. Dihydropteroate => Dihydrofolate. ATP + Dihydropteroate + L-Glutamate <=> ADP + Orthophosphate + Dihydrofolate (R02237, EC 6.3.2.12, 6.3.2.17). Catalysed by dihydrofolate synthase / folylpolyglutamate synthase: SZO_09010.
12. Dihydrofolate <=> Tetrahydrofolate. Tetrahydrofolate + NAD+ <=> Dihydrofolate + NADH + H+ (R00936, EC 1.5.1.3). Catalysed by dihydrofolate reductase: SZO_08900. Alternatively: Tetrahydrofolate + NADP+ <=> Dihydrofolate + NADPH + H+ (R00939, EC 1.5.1.3). Catalysed by dihydrofolate reductase: SZO_08900.

## Further reactions
* 7,8-Dihydroneopterin => 7,8-Dihydroxanthopterin. 7,8-Dihydroneopterin + Oxygen <=> 7,8-Dihydroxanthopterin + Formate + Glycolaldehyde (R11037, EC 1.13.11.81). Catalysed by 7,8-dihydroneopterin aldolase/epimerase/oxygenase: SZO_09040.
* 7,8-Dihydroneopterin <=> 7,8-Dihydromonapterin (R11073, EC 5.1.99.8). Catalysed by 7,8-dihydroneopterin aldolase/epimerase/oxygenase: SZO_09040.
* Dihydrofolate <=> Folate. Dihydrofolate + NAD+ <=> Folate + NADH + H+ (R02235, EC 1.5.1.3). Catalysed by dihydrofolate reductase: SZO_08900.
* Folate => Tetrahydrofolate. Tetrahydrofolate + 2 NAD+ <=> Folate + 2 NADH + 2 H+ (R00937, EC 1.5.1.3). Catalysed by dihydrofolate reductase: SZO_08900.
* Tetrahydrofolate <=> THF-L-glutamate. ATP + Tetrahydrofolate + L-Glutamate <=> ADP + Orthophosphate + THF-L-glutamate (R00942, EC 6.3.2.17). Catalysed by dihydrofolate synthase / folylpolyglutamate synthase: SZO_09010.
* Folate => Tetrahydrofolate. Tetrahydrofolate + 2 NADP+ <=> Folate + 2 NADPH + 2 H+ (R00940, EC 1.5.1.3). Catalysed by dihydrofolate reductase: SZO_08900.
* Dihydrofolate <=> Folate. Dihydrofolate + NADP+ <=> Folate + NADPH + H+ (R02236, EC 1.5.1.3). Catalysed by dihydrofolate reductase: SZO_08900.
* 7,8-Dihydrobiopterin => Tetrahydrobiopterin. Tetrahydrobiopterin + NADP+ <=> 7,8-Dihydrobiopterin + NADPH + H+ (R11765, EC 1.5.1.3). Catalysed by dihydrofolate reductase: SZO_08900.
* Chorismate => 4-Amino-4-deoxychorismate. Chorismate + L-Glutamine <=> 4-Amino-4-deoxychorismate + L-Glutamate (R01716, EC 2.6.1.85). Catalysed by para-aminobenzoate synthetase / 4-amino-4-deoxychorismate lyase: SZO_18060.
* 4-Amino-4-deoxychorismate => 4-Aminobenzoate. 4-Amino-4-deoxychorismate <=> 4-Aminobenzoate + Pyruvate (R05553, EC 4.1.3.38). Catalysed by para-aminobenzoate synthetase / 4-amino-4-deoxychorismate lyase: SZO_18060.
* THF-polyglutamate <=> THF-polyglutamate. ATP + THF-polyglutamate(n) + L-Glutamate <=> ADP + Orthophosphate + THF-polyglutamate(n+1) (R04241, EC 6.3.2.17). Catalysed by dihydrofolate synthase / folylpolyglutamate synthase: SZO_09010.

## Compounds on the reference map, across all species
GTP; Tetrahydrofolate; 5-Phospho-alpha-D-ribose 1-diphosphate; 4-Hydroxybenzoate; Chorismate; Glycolaldehyde; Dihydrobiopterin; Tetrahydrobiopterin; Dihydrofolate; Folate; 4-Aminobenzoate; Sepiapterin; Dihydropteroate; 5,6,7,8-Tetrahydromethanopterin; 6-(Hydroxymethyl)-7,8-dihydropterin; 2,5-Diamino-6-(5-phospho-D-ribosylamino)pyrimidin-4(3H)-one; Pyrimidodiazepine; 7,8-Dihydrobiopterin; THF-polyglutamate; 6-Pyruvoyltetrahydropterin; 6-Lactoyl-5,6,7,8-tetrahydropterin; 6-Hydroxymethyl-7,8-dihydropterin diphosphate; 7,8-Dihydroneopterin; 7,8-Dihydroneopterin 3'-triphosphate; Formamidopyrimidine nucleoside triphosphate; 2,5-Diaminopyrimidine nucleoside triphosphate; Molybdopterin; Dihydroneopterin phosphate; Neopterin; 7,8-Dihydromethanopterin; 2,5-Diamino-6-(5'-triphosphoryl-3',4'-trihydroxy-2'-oxopentyl)-amino-4-oxopyrimidine; Biopterin; THF-L-glutamate; 4-Amino-4-deoxychorismate; 4a-Hydroxytetrahydrobiopterin; 7-Cyano-7-carbaguanine; 7-Aminomethyl-7-carbaguanine; Molybdoenzyme molybdenum cofactor; Precursor Z; Tetrahydrosarcinapterin; Adenylated molybdopterin; Guanylyl molybdenum cofactor; 6-Carboxy-5,6,7,8-tetrahydropterin; 7-Carboxy-7-carbaguanine; L-threo-Tetrahydrobiopterin; 4-(beta-D-Ribofuranosyl)aniline 5'-phosphate; N-[(7,8-Dihydropterin-6-yl)methyl]-4-(beta-D-ribofuranosyl)aniline 5'-phosphate; 7,8-Dihydroneopterin 2'-phosphate; 7,8-Dihydroneopterin 2',3'-cyclic phosphate; 5,6,7,8-Tetrahydromonapterin; 7,8-Dihydromonapterin; 7,8-Dihydroxanthopterin; 7,8-Dihydromonapterin 3'-triphosphate; 4-(beta-D-Ribofuranosyl)phenol 5'-phosphate; (8S)-3',8-Cyclo-7,8-dihydroguanosine 5'-triphosphate; Cytidylyl molybdenum cofactor; Thio-molybdenum cofactor; 6-(1'-Hydroxy-2'-oxopropyl)-tetrahydropterin

Name of this pathway: Folate biosynthesis - Streptococcus equi subsp. zooepidemicus H70
KEGG pathway seq00790
Class: Metabolism > Metabolism of cofactors and vitamins

## Related pathways
* Purine metabolism; Benzoate degradation; Phenylalanine, tyrosine and tryptophan biosynthesis; One carbon pool by folate; Methane metabolism
